Pantothenate and CoA biosynthesis - Methanobrevibacter millerae
KEGG pathway mmil00770
Organism: Methanobrevibacter millerae (Prokaryotes > Archaea > Methanobacteriota > Methanobrevibacter)
Derived from the reference map by orthology, which does not show that the pathway is active here.
Class: Metabolism > Metabolism of cofactors and vitamins

Coenzyme A biosynthesis, archaea, 2-oxoisovalerate => 4-phosphopantoate => CoA (module M00914, partly present)
1. 3-Methyl-2-oxobutanoic acid => 2-Dehydropantoate. Reaction R01226. No gene is listed for this step.
2. 2-Dehydropantoate <=> (R)-Pantoate. (R)-Pantoate + NADP+ <=> 2-Dehydropantoate + NADPH + H+ (R02472, EC 1.1.1.169). Catalysed by 2-dehydropantoate 2-reductase: panE (sm9_1306).
3. (R)-Pantoate => (R)-4-Phosphopantoate. ATP + (R)-Pantoate <=> ADP + (R)-4-Phosphopantoate (R09378, EC 2.7.1.169). Catalysed by pantoate kinase: coaA (sm9_1014).
4. (R)-4-Phosphopantoate => D-4'-Phosphopantothenate. ATP + (R)-4-Phosphopantoate + beta-Alanine <=> AMP + Diphosphate + D-4'-Phosphopantothenate (R09379, EC 6.3.2.36). Catalysed by 4-phosphopantoate---beta-alanine ligase: panC (sm9_0909).
5. D-4'-Phosphopantothenate => (R)-4'-Phosphopantothenoyl-L-cysteine. CTP + D-4'-Phosphopantothenate + L-Cysteine <=> CMP + Diphosphate + (R)-4'-Phosphopantothenoyl-L-cysteine (R04231, EC 6.3.2.5). Catalysed by phosphopantothenoylcysteine decarboxylase / phosphopantothenate---cysteine ligase: coaB (sm9_2061).
6. (R)-4'-Phosphopantothenoyl-L-cysteine => Pantetheine 4'-phosphate. (R)-4'-Phosphopantothenoyl-L-cysteine <=> Pantetheine 4'-phosphate + CO2 (R03269, EC 4.1.1.36). Catalysed by phosphopantothenoylcysteine decarboxylase / phosphopantothenate---cysteine ligase: coaB.
7. Pantetheine 4'-phosphate <=> Dephospho-CoA. ATP + Pantetheine 4'-phosphate <=> Diphosphate + Dephospho-CoA (R03035, EC 2.7.7.3). Catalysed by pantetheine-phosphate adenylyltransferase: cyt (sm9_1706).
8. Dephospho-CoA => CoA. GTP + Dephospho-CoA <=> GDP + CoA (R12608, EC 2.7.1.237). Catalysed by GTP-dependent dephospho-CoA kinase: sm9_0851.

Further reactions
* L-Valine <=> 3-Methyl-2-oxobutanoic acid. L-Valine + 2-Oxoglutarate <=> 3-Methyl-2-oxobutanoic acid + L-Glutamate (R01214, EC 2.6.1.42). Catalysed by branched-chain amino acid aminotransferase: ilvE (sm9_0087).
* L-Aspartate => beta-Alanine. L-Aspartate <=> beta-Alanine + CO2 (R00489, EC 4.1.1.11). Catalysed by tyrosine decarboxylase / aspartate 1-decarboxylase: mfnA (sm9_1948).
* CoA + Apo-[acyl-carrier protein] => Acyl-carrier protein + Adenosine 3',5'-bisphosphate. CoA + Apo-[acyl-carrier protein] <=> Adenosine 3',5'-bisphosphate + Acyl-carrier protein (R01625, EC 2.7.8.-). Catalysed by 4'-phosphopantetheinyl transferase: sm9_0293.
* Pyruvate => (S)-2-Acetolactate. (S)-2-Acetolactate + CO2 <=> 2 Pyruvate (R00226, EC 2.2.1.6). Catalysed by acetolactate synthase I/II/III large subunit: ilvB1 (sm9_0057), ilvB2 (sm9_0286); acetolactate synthase I/III small subunit: ilvN (sm9_0058).
* (S)-2-Acetolactate => (R)-2,3-Dihydroxy-3-methylbutanoate. (R)-2,3-Dihydroxy-3-methylbutanoate + NADP+ <=> (S)-2-Acetolactate + NADPH + H+ (R04439, EC 1.1.1.86). Catalysed by ketol-acid reductoisomerase: ilvC (sm9_0063).
* (R)-2,3-Dihydroxy-3-methylbutanoate => 3-Methyl-2-oxobutanoic acid. (R)-2,3-Dihydroxy-3-methylbutanoate <=> 3-Methyl-2-oxobutanoic acid + H2O (R04441, EC 4.2.1.9). Catalysed by dihydroxy-acid dehydratase: ilvD (sm9_0051).

Modules complete in this genome
* Valine/isoleucine biosynthesis, pyruvate => valine / 2-oxobutanoate => isoleucine (M00019)
